Organism: Afipia felis. Proteins placed by automatic annotation (unreviewed entries).

Sub-pathway: UDP-N-acetyl-alpha-D-glucosamine from N-acetyl-alpha-D-glucosamine 1-phosphate
Step 1 of 1: UDP-N-acetylglucosamine diphosphorylase (EC 2.7.7.23); glucosamine-1-phosphate N-acetyltransferase (EC 2.3.1.157). Genes: glmU_1 (BN961_01424, A0A090MKR6)
  N-acetyl-alpha-D-glucosamine 1-phosphate + UTP + H(+) = UDP-N-acetyl-alpha-D-glucosamine + diphosphate [RHEA:13509]
  alpha-D-glucosamine 1-phosphate + acetyl-CoA = N-acetyl-alpha-D-glucosamine 1-phosphate + CoA + H(+) [RHEA:13725]

Pathway: UDP-N-acetyl-alpha-D-glucosamine biosynthesis (nucleotide-sugar biosynthesis) in Afipia felis.
